A KEGG organism pathway
Organism: Ruminococcus lactaris (Prokaryotes > Bacteria > Clostridia > Mediterraneibacter)
Derived from the reference map by orthology, which does not show that the pathway is active here.

## Interactions and regulation (reference wiring, genes placed by orthology)
* Key: -> activation, -| inhibition, => induced expression, =| repressed expression, --- binding, -+- dissociation, ..> indirect effect, -/- lost interaction, ... state change.
* Orthophosphate is linked to the complex of pstB + pstA + pstC + NQ541_02785 [pstS] (relation type not given)
* Lipopolysaccharide is linked to the complex of NQ541_04530 [wzt]/NQ541_07630 [wzt] + NQ541_04525 [wzm]/NQ541_07635 [wzm] (relation type not given)
* Spermidine/Putrescine is linked to the complex of NQ541_05015 [potA] + NQ541_05010 [potB] + NQ541_05005 [potD] (relation type not given)
* L-Arginine/L-Lysine/L-Histidine is linked to the complex of NQ541_02125 [artP] + NQ541_02130 [artQ] + NQ541_02135 [artR] (relation type not given)
* Maltose/Maltodextrin is linked to ugpC/NQ541_12250 [msmX] (relation type not given)
* Galactose oligosaccharide/Cyclomaltodextrin/Maltodextrin is linked to ugpC/NQ541_12250 [msmX] (relation type not given)
* L-Valine/L-Leucine/L-Isoleucine is linked to the complex of NQ541_02980 [livF] + NQ541_02975 [livG] + NQ541_02970 [livM] + NQ541_02965 [livH] (relation type not given)
* Bacitracin is linked to NQ541_09290 [braD] (relation type not given)
* Melibiose/Raffinose/Isomaltotriose is linked to ugpC/NQ541_12250 [msmX] (relation type not given)
* Mannitol/D-Sorbitol is linked to ugpC/NQ541_12250 [msmX] (relation type not given)
* D-Methionine is linked to the complex of NQ541_09620 [metN] + NQ541_09615 [metI] + NQ541_09610 [metQ] (relation type not given)
* Sucrose/Maltose/alpha,alpha-Trehalose is linked to ugpC/NQ541_12250 [msmX] (relation type not given)
* N-Acetyl-D-glucosamine is linked to the complex of NQ541_10575 [ngcG] + NQ541_10580 [ngcF] (relation type not given)
* Cellobiose is linked to ugpC/NQ541_12250 [msmX] (relation type not given)
* alpha-1,5-L-Arabinobiose/alpha-1,5-L-Arabinotriose/alpha-1,5-L-Arabinotetraose is linked to ugpC/NQ541_12250 [msmX] (relation type not given)
* Chitobiose is linked to ugpC/NQ541_12250 [msmX] (relation type not given)
* D-Glucose/D-Mannose is linked to ugpC/NQ541_12250 [msmX] (relation type not given)
* Adenosine/Inosine/Uridine is linked to the complex of NQ541_01505 [nupC] + NQ541_01495 [nupA] + NQ541_01500 [nupB] (relation type not given)
* Zinc cation is linked to the complex of NQ541_09070 [znuC] + NQ541_09065 [znuB] (relation type not given)
* Methyl beta-D-galactoside is linked to the complex of NQ541_10840 [mglA] + NQ541_10835 [mglC] + NQ541_10845 [mglB] (relation type not given)
* Biotin is linked to the complex of NQ541_09955 [ecfT] + NQ541_09965 [ecfA1] + NQ541_09960 [ecfA2] (relation type not given)

## Genes
* NQ541_05005: extracellular solute-binding protein [K11069]
* NQ541_05010: ABC transporter permease [K11071]
* NQ541_05015: ABC transporter ATP-binding protein [K11072; EC 7.6.2.11]
* ugpC (NQ541_10440): sn-glycerol-3-phosphate ABC transporter ATP-binding protein UgpC [K10112; EC 7.5.2.-]
* NQ541_12250: ABC transporter ATP-binding protein [K10112; EC 7.5.2.-]
* NQ541_10580: sugar ABC transporter permease [K10201]
* NQ541_10575: carbohydrate ABC transporter permease [K10202]
* NQ541_01500: ABC transporter permease [K23535]
* NQ541_01505: ABC transporter permease [K23536]
* NQ541_01495: ABC transporter ATP-binding protein [K23537]
* NQ541_10845: substrate-binding domain-containing protein [K10540]
* NQ541_10835: galactoside ABC transporter permease [K10541]
* NQ541_10840: sugar ABC transporter ATP-binding protein [K10542; EC 7.5.2.11]
* NQ541_02785: substrate-binding domain-containing protein [K02040]
* pstC (NQ541_02790): phosphate ABC transporter permease subunit PstC [K02037]
* pstA (NQ541_02795): phosphate ABC transporter permease PstA [K02038]
* pstB (NQ541_02800): phosphate ABC transporter ATP-binding protein PstB [K02036; EC 7.3.2.1]
* NQ541_02125: transporter substrate-binding domain-containing protein [K23059]
* NQ541_02130: amino acid ABC transporter permease [K17077]
* NQ541_02135: amino acid ABC transporter ATP-binding protein [K23060; EC 7.4.2.1]
* NQ541_02965: branched-chain amino acid ABC transporter permease [K01997]
* NQ541_02970: branched-chain amino acid ABC transporter permease [K01998]
* NQ541_02975: ABC transporter ATP-binding protein [K01995]
* NQ541_02980: ABC transporter ATP-binding protein [K01996]
* NQ541_09610: MetQ/NlpA family ABC transporter substrate-binding protein [K02073]
* NQ541_09615: ABC transporter permease [K02072]
* NQ541_09620: ATP-binding cassette domain-containing protein [K02071]
* NQ541_09065: metal ABC transporter permease [K09816]
* NQ541_09070: metal ABC transporter ATP-binding protein [K09817; EC 7.2.2.20]
* NQ541_09955: energy-coupling factor transporter transmembrane protein EcfT [K16785]
* NQ541_09965: energy-coupling factor transporter ATPase [K16786; EC 7.-.-.-]
* NQ541_09960: energy-coupling factor transporter ATPase [K16787; EC 7.-.-.-]
* NQ541_04525: ABC transporter permease [K09690]
* NQ541_07635: ABC transporter permease [K09690]
* NQ541_04530: ABC transporter ATP-binding protein [K09691; EC 7.5.2.14]
* NQ541_07630: ABC transporter ATP-binding protein [K09691; EC 7.5.2.14]
* NQ541_11670: lantibiotic immunity ABC transporter MutE/EpiE family permease subunit [K20491]
* NQ541_11665: lantibiotic immunity ABC transporter MutG family permease subunit [K20492]
* NQ541_11675: lantibiotic protection ABC transporter ATP-binding protein [K20490]
* NQ541_09290: ABC transporter ATP-binding protein [K19083]
* ftsX (NQ541_10035): permease-like cell division protein FtsX [K09811]
* ftsE (NQ541_10040): cell division ATP-binding protein FtsE [K09812]
* NQ541_02875: ABC transporter ATP-binding protein/permease [K14698; EC 7.-.-.-]
* NQ541_02880: ABC transporter ATP-binding protein/permease [K14699; EC 7.-.-.-]
* NQ541_02860: ABC transporter ATP-binding protein/permease [K18887]
* NQ541_03185: ABC transporter ATP-binding protein/permease [K18887]
* NQ541_08735: ABC transporter ATP-binding protein/permease [K18887]
* NQ541_02865: ABC transporter ATP-binding protein/permease [K18888]
* NQ541_03190: ABC transporter ATP-binding protein/permease [K18888]
* NQ541_08730: ABC transporter ATP-binding protein/permease [K18888]

The pathway described above: ABC transporters - Ruminococcus lactaris
KEGG pathway rlr02010
Class: Environmental Information Processing > Membrane transport
